Pathway: Lysine biosynthesis - Dermabacter hominis
KEGG pathway dhm00300
Organism: Dermabacter hominis (Prokaryotes > Bacteria > Actinomycetota > Dermabacter)
Projected from a reference pathway through KEGG orthologs, so not all of it need apply to this organism.
Class: Metabolism > Amino acid metabolism

Lysine biosynthesis, succinyl-DAP pathway, aspartate => lysine (module M00016, partly present)
1. L-Aspartate => 4-Phospho-L-aspartate. ATP + L-Aspartate <=> ADP + 4-Phospho-L-aspartate (R00480, EC 2.7.2.4). Catalysed by aspartate kinase: CYJ49_004680.
2. 4-Phospho-L-aspartate => L-Aspartate 4-semialdehyde. L-Aspartate 4-semialdehyde + Orthophosphate + NADP+ <=> 4-Phospho-L-aspartate + NADPH + H+ (R02291, EC 1.2.1.11). Catalysed by aspartate-semialdehyde dehydrogenase: CYJ49_004675.
3. L-Aspartate 4-semialdehyde => (2S,4S)-4-Hydroxy-2,3,4,5-tetrahydrodipicolinate. L-Aspartate 4-semialdehyde + Pyruvate <=> (2S,4S)-4-Hydroxy-2,3,4,5-tetrahydrodipicolinate + H2O (R10147, EC 4.3.3.7). Catalysed by 4-hydroxy-tetrahydrodipicolinate synthase: CYJ49_006790, dapA (CYJ49_008475).
4. (2S,4S)-4-Hydroxy-2,3,4,5-tetrahydrodipicolinate => 2,3,4,5-Tetrahydrodipicolinate. 2,3,4,5-Tetrahydrodipicolinate + NAD+ + H2O <=> (2S,4S)-4-Hydroxy-2,3,4,5-tetrahydrodipicolinate + NADH + H+ (R04198, EC 1.17.1.8). Catalysed by 4-hydroxy-tetrahydrodipicolinate reductase: dapB (CYJ49_008450). Alternatively: 2,3,4,5-Tetrahydrodipicolinate + NADP+ + H2O <=> (2S,4S)-4-Hydroxy-2,3,4,5-tetrahydrodipicolinate + NADPH + H+ (R04199, EC 1.17.1.8). Catalysed by 4-hydroxy-tetrahydrodipicolinate reductase: dapB.
5. 2,3,4,5-Tetrahydrodipicolinate => N-Succinyl-2-L-amino-6-oxoheptanedioate. Succinyl-CoA + 2,3,4,5-Tetrahydrodipicolinate + H2O <=> CoA + N-Succinyl-2-L-amino-6-oxoheptanedioate (R04365, EC 2.3.1.117). Catalysed by 2,3,4,5-tetrahydropyridine-2,6-dicarboxylate N-succinyltransferase: dapD (CYJ49_002555).
6. N-Succinyl-2-L-amino-6-oxoheptanedioate <=> N-Succinyl-LL-2,6-diaminoheptanedioate. Reaction R04475. No gene is listed for this step.
7. N-Succinyl-LL-2,6-diaminoheptanedioate => LL-2,6-Diaminoheptanedioate. N-Succinyl-LL-2,6-diaminoheptanedioate + H2O <=> Succinate + LL-2,6-Diaminoheptanedioate (R02734, EC 3.5.1.18). Catalysed by succinyl-diaminopimelate desuccinylase: dapE (CYJ49_002550).
8. LL-2,6-Diaminoheptanedioate <=> meso-2,6-Diaminoheptanedioate (R02735, EC 5.1.1.7). Catalysed by diaminopimelate epimerase: dapF (CYJ49_008535).
9. meso-2,6-Diaminoheptanedioate => L-Lysine. meso-2,6-Diaminoheptanedioate <=> L-Lysine + CO2 (R00451, EC 4.1.1.20). Catalysed by diaminopimelate decarboxylase: lysA (CYJ49_009685).

Further reactions
- meso-2,6-Diaminoheptanedioate => UDP-N-acetylmuramoyl-L-alanyl-gamma-D-glutamyl-meso-2,6-diaminopimelate. ATP + UDP-N-acetylmuramoyl-L-alanyl-D-glutamate + meso-2,6-Diaminoheptanedioate <=> ADP + Orthophosphate + UDP-N-acetylmuramoyl-L-alanyl-gamma-D-glutamyl-meso-2,6-diaminopimelate (R02788, EC 6.3.2.13). Catalysed by UDP-N-acetylmuramoyl-L-alanyl-D-glutamate--2,6-diaminopimelate ligase: CYJ49_008620.
- UDP-N-acetylmuramoyl-L-alanyl-gamma-D-glutamyl-meso-2,6-diaminopimelate => UDP-N-acetylmuramoyl-L-alanyl-D-glutamyl-6-carboxy-L-lysyl-D-alanyl-D-alanine. ATP + UDP-N-acetylmuramoyl-L-alanyl-gamma-D-glutamyl-meso-2,6-diaminopimelate + D-Alanyl-D-alanine <=> ADP + Orthophosphate + UDP-N-acetylmuramoyl-L-alanyl-D-glutamyl-6-carboxy-L-lysyl-D-alanyl-D-alanine (R04617, EC 6.3.2.10). Catalysed by UDP-N-acetylmuramoyl-tripeptide--D-alanyl-D-alanine ligase: murF (CYJ49_008625).
